Organism: Candidatus Doolittlea endobia. Proteins placed by automatic annotation (unreviewed entries).

Member: ribonucleoside-diphosphate reductase (EC 1.17.4.1). Genes: nrdA (MHIR_DE00418, A0A143WSN4)
  a 2'-deoxyribonucleoside 5'-diphosphate + [thioredoxin]-disulfide + H2O = a ribonucleoside 5'-diphosphate + [thioredoxin]-dithiol [RHEA:23252]
Other members. Genes: nrdB (MHIR_DE00419, A0A143WSE9)

Pathway: DNA replication (genetic information processing) in Candidatus Doolittlea endobia.
